Organism: Enterobacter genomosp. O. Proteins placed by automatic annotation (unreviewed entries).

Sub-pathway: CoA from (R)-pantothenate
Step 1 of 5: pantothenate kinase (EC 2.7.1.33). Genes: coaA (AWI28_21580, A0A0X4EHQ3)
  (R)-pantothenate + ATP = (R)-4'-phosphopantothenate + ADP + H(+) [RHEA:16373]
Step 3 of 5: phosphopantothenoylcysteine decarboxylase (EC 4.1.1.36); phosphopantothenate--cysteine ligase (CTP) (EC 6.3.2.5). Genes: coaBC (AWI28_10145, A0A0X4EWF5)
  N-[(R)-4-phosphopantothenoyl]-L-cysteine + H(+) = (R)-4'-phosphopantetheine + CO2 [RHEA:16793]
  (R)-4'-phosphopantothenate + L-cysteine + CTP = N-[(R)-4-phosphopantothenoyl]-L-cysteine + CMP + diphosphate + H(+) [RHEA:19397]
Step 4 of 5: pantetheine-phosphate adenylyltransferase (EC 2.7.7.3). Genes: coaD (AWI28_10170, A0A0X4EWC7)
  (R)-4'-phosphopantetheine + ATP + H(+) = 3'-dephospho-CoA + diphosphate [RHEA:19801]
Step 5 of 5: dephospho-CoA kinase (EC 2.7.1.24). Genes: coaE (AWI28_12165, A0A0X4EUA6)
  3'-dephospho-CoA + ATP = ADP + CoA + H(+) [RHEA:18245]

Pathway: coenzyme A biosynthesis (cofactor biosynthesis) in Enterobacter genomosp. O.
